A KEGG organism pathway
Organism: Aspergillus clavatus (Eukaryotes > Fungi > Ascomycetes > Eurotiomycetes)
Derived from the reference map by orthology, which does not show that the pathway is active here.

Reaction sequence 1:
1) Glycine => 5-Aminolevulinate. Succinyl-CoA + Glycine <=> 5-Aminolevulinate + CoA + CO2 (R00830, EC 2.3.1.37). Catalysed by 5-aminolevulinate synthase: ACLA_009580.
2) 5-Aminolevulinate => Porphobilinogen. 2 5-Aminolevulinate <=> Porphobilinogen + 2 H2O (R00036, EC 4.2.1.24). Catalysed by porphobilinogen synthase: ACLA_026820.
3) Porphobilinogen => Hydroxymethylbilane. 4 Porphobilinogen + H2O <=> Hydroxymethylbilane + 4 Ammonia (R00084, EC 2.5.1.61). Catalysed by hydroxymethylbilane synthase: ACLA_014820, ACLA_061420.
4) Hydroxymethylbilane => Uroporphyrinogen III. Hydroxymethylbilane <=> Uroporphyrinogen III + H2O (R03165, EC 4.2.1.75). Catalysed by uroporphyrinogen-III synthase: ACLA_086050.
5) Uroporphyrinogen III => Coproporphyrinogen III. Uroporphyrinogen III <=> Coproporphyrinogen III + 4 CO2 (R03197, EC 4.1.1.37). Catalysed by uroporphyrinogen decarboxylase: ACLA_029590.
6) Coproporphyrinogen III => Protoporphyrinogen IX. Coproporphyrinogen III + Oxygen <=> Protoporphyrinogen IX + 2 CO2 + 2 H2O (R03220, EC 1.3.3.3). Catalysed by coproporphyrinogen III oxidase: ACLA_027130.
7) Protoporphyrinogen IX => Protoporphyrin. Protoporphyrinogen IX + 3 Oxygen <=> Protoporphyrin + 3 Hydrogen peroxide (R03222, EC 1.3.3.4). Catalysed by protoporphyrinogen/coproporphyrinogen III oxidase: ACLA_082230.
8) Protoporphyrin => Heme. Protoporphyrin + Fe2+ <=> Heme + 2 H+ (R00310, EC 4.98.1.1). Catalysed by protoporphyrin/coproporphyrin ferrochelatase: ACLA_012760.

Reaction sequence 2 (genes listed for only part of it):
1) L-Glutamyl-tRNA(Glu) => (S)-4-Amino-5-oxopentanoate. Reaction R04109. No gene is listed for this step.
2) (S)-4-Amino-5-oxopentanoate => 5-Aminolevulinate. Reaction R02272. No gene is listed for this step.
3) 5-Aminolevulinate => Porphobilinogen. Reaction R00036 (ACLA_026820), as in step 2 of reaction sequence 1.
4) Porphobilinogen => Hydroxymethylbilane. Reaction R00084 (ACLA_014820, ACLA_061420), as in step 3 of reaction sequence 1.
5) Hydroxymethylbilane => Uroporphyrinogen III. Reaction R03165 (ACLA_086050), as in step 4 of reaction sequence 1.
6) Uroporphyrinogen III => Precorrin 2. 2 S-Adenosyl-L-methionine + Uroporphyrinogen III <=> 2 S-Adenosyl-L-homocysteine + Precorrin 2 (R03194, EC 2.1.1.107). Catalysed by uroporphyrin-III C-methyltransferase: ACLA_034560.
7) Precorrin 2 => Sirohydrochlorin. Precorrin 2 + NAD+ <=> Sirohydrochlorin + NADH + H+ (R03947, EC 1.3.1.76). Catalysed by precorrin-2 dehydrogenase / sirohydrochlorin ferrochelatase: ACLA_007400.
8) Sirohydrochlorin => Siroheme. Siroheme + 2 H+ <=> Fe2+ + Sirohydrochlorin (R02864, EC 4.99.1.4). Catalysed by precorrin-2 dehydrogenase / sirohydrochlorin ferrochelatase: ACLA_007400.

Reaction sequence 3 (genes listed for only part of it):
1) L-Glutamyl-tRNA(Glu) => (S)-4-Amino-5-oxopentanoate. Reaction R04109. No gene is listed for this step.
2) (S)-4-Amino-5-oxopentanoate => 5-Aminolevulinate. Reaction R02272. No gene is listed for this step.
3) 5-Aminolevulinate => Porphobilinogen. Reaction R00036 (ACLA_026820), as in step 2 of reaction sequence 1.
4) Porphobilinogen => Hydroxymethylbilane. Reaction R00084 (ACLA_014820, ACLA_061420), as in step 3 of reaction sequence 1.
5) Hydroxymethylbilane => Uroporphyrinogen III. Reaction R03165 (ACLA_086050), as in step 4 of reaction sequence 1.
6) Uroporphyrinogen III => Coproporphyrinogen III. Reaction R03197 (ACLA_029590), as in step 5 of reaction sequence 1.
7) Coproporphyrinogen III => Coproporphyrin III. Coproporphyrinogen III + 3 Oxygen <=> Coproporphyrin III + 3 Hydrogen peroxide (R04178, EC 1.3.3.15). Catalysed by protoporphyrinogen/coproporphyrinogen III oxidase: ACLA_082230.
8) Coproporphyrin III => Fe-coproporphyrin III. Fe-coproporphyrin III + 2 H+ <=> Coproporphyrin III + Fe2+ (R11329, EC 4.99.1.9). Catalysed by protoporphyrin/coproporphyrin ferrochelatase: ACLA_012760.
9) Fe-coproporphyrin III => Heme. Reaction R11522. No gene is listed for this step.

Further reactions:
- L-Glutamate => L-Glutamyl-tRNA(Glu). tRNA(Glu) + L-Glutamate + ATP <=> L-Glutamyl-tRNA(Glu) + Diphosphate + AMP (R05578, EC 6.1.1.17). Catalysed by glutamyl-tRNA synthetase: ACLA_001610, ACLA_075230.
- Uroporphyrinogen I => Coproporphyrinogen I. Uroporphyrinogen I <=> Coproporphyrinogen I + 4 CO2 (R04972, EC 4.1.1.37). Catalysed by uroporphyrinogen decarboxylase: ACLA_029590.
- Heme => Heme O. Heme + H2O + trans,trans-Farnesyl diphosphate <=> Heme O + Diphosphate (R07411, EC 2.5.1.141). Catalysed by heme o synthase: ACLA_047710.
- Heme O => Heme A. Heme O + H2O + 2 Acceptor <=> Heme A + 2 Reduced acceptor (R07412, EC 1.17.99.9). Catalysed by heme a synthase: ACLA_081820.

Compounds on the reference map, across all species:
L-Glutamate; Heme; Glycine; L-Threonine; Cobamide coenzyme; 5-Aminolevulinate; Bilirubin; Biliverdin; Cytochrome c; Cob(II)alamin; Siroheme; Cob(I)alamin; Porphobilinogen; Aquacob(III)alamin; Hydroxymethylbilane; Uroporphyrinogen III; Protoporphyrinogen IX; Hemoglobin; Chlorophyllide; Protoporphyrin; Precorrin 2; Uroporphyrin III; 4,5-Dioxopentanoate; Cyanocobalamin; Protochlorophyllide; L-Glutamyl-tRNA(Glu); Transferrin[Fe(II)]2; Dimethylbenzimidazole; Transferrin[Fe(III)]2; (R)-1-Aminopropan-2-ol; Coproporphyrinogen III; Aminoimidazole ribotide; Magnesium protoporphyrin; (S)-4-Amino-5-oxopentanoate; D-1-Aminopropan-2-ol O-phosphate; Magnesium protoporphyrin monomethyl ester; N1-(5-Phospho-alpha-D-ribosyl)-5,6-dimethylbenzimidazole; Chlorophyll a; Chlorophyll b; Uroporphyrinogen I; Uroporphyrin I; Coproporphyrinogen I; Coproporphyrin I; Coproporphyrin III; Precorrin 3A; Cobyrinate; Cobinamide; alpha-Ribazole; Coenzyme F430; Sirohydrochlorin; Apoferritin; Apotransferrin; Oxyhemoglobin; Myoglobin; Cytochrome a; Catalase; Peroxidase; (3Z)-Phycocyanobilin; Bilirubin beta-diglucuronide; L-Urobilinogen; I-Urobilinogen; D-Urobilinogen; L-Urobilin; Urobilin; D-Urobilin; Pheophytin a; Bacteriopheophytin; (3Z)-Phycoerythrobilin; (3Z)-Phytochromobilin; Precorrin 6Y; Precorrin 6X; Hydrogenobyrinate; Precorrin 3B; Precorrin 4; Precorrin 8X; Precorrin 5; Hydrogenobyrinate a,c diamide; Cob(II)yrinate a,c diamide; Cob(I)yrinate a,c diamide; Adenosyl cobyrinate a,c diamide; Adenosyl cobyrinate hexaamide; Adenosyl cobinamide; Adenosyl cobinamide phosphate; Adenosine-GDP-cobinamide; Bacteriochlorophyll a; Bacteriochlorophyll b; Cobalt-sirohydrochlorin; Cobalt-precorrin 4; Cobalt-precorrin 6; Cobalt-dihydro-precorrin 6; Cobalt-precorrin 8; 15,16-Dihydrobiliverdin; 13(1)-Hydroxy-magnesium-protoporphyrin IX 13-monomethyl ester; 13(1)-Oxo-magnesium-protoporphyrin IX 13-monomethyl ester; Divinylprotochlorophyllide; Divinyl chlorophyllide a; Divinylchlorophyll a; Zn-Bacteriochlorophyll a; L-Threonine O-3-phosphate; Fe2+; Fe3+; Heme A; Heme O; Cobalt-precorrin 5A; Cobalt-precorrin 5B; Cobalt-precorrin 7; 7(1)-Hydroxychlorophyllide a; Chlorophyllide b; Cobalt-factor III; Pheophorbide a; Red chlorophyll catabolite; Pyropheophorbide a; Primary fluorescent chlorophyll catabolite; 7(1)-Hydroxychlorophyll a; 3-Vinylbacteriochlorophyllide a; 3-Hydroxyethylbacteriochlorophyllide a; 3-Hydroxyethylchlorophyllide a; Bacteriochlorophyllide a; Bacteriochlorophyllide b; 8-Ethyl-12-methyl-3-vinylbacteriochlorophyllide d; Bacteriochlorophyllide d; Bacteriochlorophyllide c; Bacteriochlorophyll d; Bacteriochlorophyll c; Ferritin; 5-Oxo-delta-bilirubin; Geranylgeranyl bacteriochlorophyllide a; Fe-coproporphyrin III; 8,12-Diethyl-3-vinylbacteriochlorophyllide d; 12-Ethyl-8-propyl-3-vinylbacteriochlorophyllide d; 12-Ethyl-8-isobutyl-3-vinylbacteriochlorophyllide d; 8-Ethyl-12-methylbacteriochlorophyllide d; 8,12-Diethylbacteriochlorophyllide d; 12-Ethyl-8-propylbacteriochlorophyllide d; 12-Ethyl-8-isobutylbacteriochlorophyllide d; Geranylgeranyl bacteriochlorophyllide b; Nickel-sirohydrochlorin; Nickel-sirohydrochlorin a,c-diamide; 15,17(3)-Seco-F430-17(3)-acid; Bacteriochlorophyllide e; Biliverdin-IX-delta; Biliverdin-IX-beta; 5-Hydroxybenzimidazole; 12,18-Didecarboxysiroheme; Dihydro-heme d1; Heme d1; 5-Methoxybenzimidazole; 5-Methoxy-6-methylbenzimidazole

The pathway described above: Porphyrin metabolism - Aspergillus clavatus
KEGG pathway act00860
Class: Metabolism > Metabolism of cofactors and vitamins

Porphyrins are a group of chemical compounds with the backbone ring structure consisting of four linked pyrrole units. Metal complexes of porphyrins, as well as those of corrinoids with the one-carbon shorter ring structure, play important biological roles. They include iron-containing heme, magnesium-containing chlorophyll, nickel-containing coenzyme F430 and cobalt-containing cobamide (such as vitamin B12 coenzyme) as shown in this map.

Modules complete in this genome:
- Heme biosynthesis, animals and fungi, glycine => heme (M00868)

Related pathways:
- Purine metabolism; Alanine, aspartate and glutamate metabolism; Glycine, serine and threonine metabolism; Riboflavin metabolism
